Target: Cdh11
Organism: Mus musculus (translated from human by orthology)
Evidence: text mining, prediction, high-throughput screens or automatic expansion of pathway diagrams; not curated as such by hand
Identifier: P55288
Protein name: Cadherin-11

Text-mined or predicted regulation:
Sp1 induces transcription of Cdh11 [ENCODE-distal, ExTRI; PMID 24130169]
Twist1 (Twist-related protein 1) induces transcription of Cdh11 [GEREDB; PMID 18353304]
Transcription factors without a cited paper, each regulates transcription of Cdh11: Bcl11a, Ep300, Hdac2, Jund, Max, Nanog, Pou5f1, Rad21, Taf7, Usf1, Yy1 [ENCODE-distal]; Cebpa, Ctcf, E2f1, Egr1, Esr1, Foxa1, Gata2, Gata3, Hif1a, Hnf4a, Mitf, Prdm14, Tal1, Tfap2c [PAZAR, DoRothEA confidence D]; E2f7, Foxo1, Satb1, Six2 [ReMap, DoRothEA confidence D]; Fos, Tp53 [JASPAR, PAZAR, DoRothEA confidence C]; Runx1 [ARACNe-GTEx, PAZAR, DoRothEA confidence D]; Runx2 [ARACNe-GTEx, ReMap, DoRothEA confidence C]; Sox11 [JASPAR, ReMap, DoRothEA confidence C]; Sox2 [PAZAR, ReMap, DoRothEA confidence B]; Stat1 [HOCOMOCO, PAZAR, DoRothEA confidence C]